# Photosynthesis > photorespiration > glycine decarboxylase complex > lipoamide-containing component H-protein

Organism: Lactuca sativa
Source: MapMan bin assignment (PLAZA 5.0)

Genes assigned to this bin (3):
- Lsat_1_v5_gn_2_63701
- Lsat_1_v5_gn_3_103280
- Lsat_1_v5_gn_3_16080

Identifier: 1.3.4.4
Parent bin: Photosynthesis > photorespiration > glycine decarboxylase complex
